TRNA-queuosine biosynthesis in Tepidimonas taiwanensis

Class: tRNA modification. Proteins placed by automatic annotation (unreviewed entries).

Member: preQ1 synthase (EC 1.7.1.13). Genes: queF (Ttaiw_02158, A0A554X1Z6)
  7-aminomethyl-7-carbaguanine + 2 NADP(+) = 7-cyano-7-carbaguanine + 2 NADPH + 3 H(+) [RHEA:13409]
Member: tRNA-guanosine(34) preQ1 transglycosylase (EC 2.4.2.29). Genes: tgt (Ttaiw_01424, A0A554X7A3)
  7-aminomethyl-7-carbaguanine + guanosine(34) in tRNA = 7-aminomethyl-7-carbaguanosine(34) in tRNA + guanine [RHEA:24104]
Member: S-adenosylmethionine:tRNA ribosyltransferase-isomerase (EC 2.4.99.17). Genes: queA (Ttaiw_01427, A0A554X7H8)
  7-aminomethyl-7-carbaguanosine(34) in tRNA + S-adenosyl-L-methionine = epoxyqueuosine(34) in tRNA + adenine + L-methionine + 2 H(+) [RHEA:32155]
Member: epoxyqueuosine reductase (EC 1.17.99.6). Genes: queG (Ttaiw_01483, A0A554X6S3)
  epoxyqueuosine(34) in tRNA + AH2 = queuosine(34) in tRNA + A + H2O [RHEA:32159]
